Protein sumoylation in Nesospiza acunhae

Class: Protein modification. Proteins placed by automatic annotation (unreviewed entries).

Other members. Genes: Nsmce2 (NESACU_R14072, A0A7K7RI19), Pias1 (NESACU_R06957, A0A7K7RPE9), Pias2 (NESACU_R01256, A0A7K7RTJ0)
